DUMP biosynthesis in Sipha flava

Class: Pyrimidine metabolism. Proteins placed by automatic annotation (unreviewed entries).

Sub-pathway: dUMP from dCTP (dUTP route)
Step 2 of 2: dUTP diphosphatase (EC 3.6.1.23). Genes: LOC112681569 (A0A2S2Q7C0)
  dUTP + H2O = dUMP + diphosphate + H(+) [RHEA:10248]
